Purine nucleoside salvage in Tenacibaculum soleae

Class: Purine metabolism. Proteins placed by automatic annotation (unreviewed entries).

Other members. Genes: BA195_03175 (A0A1B9Y1Q7)
